Organism: Polaribacter vadi. Proteins placed by automatic annotation (unreviewed entries).

Sub-pathway: thiamine diphosphate from thiamine phosphate
Step 1 of 1: thiamine-phosphate kinase (EC 2.7.4.16). Genes: thiL (LPB3_11350, A0A1B8TT99)
  thiamine phosphate + ATP = thiamine diphosphate + ADP [RHEA:15913]

Pathway: thiamine diphosphate biosynthesis (cofactor biosynthesis) in Polaribacter vadi.
